AGORA2 Turicibacter sanguinis ERR1022323: Thiamine metabolism
Organism: Turicibacter sanguinis ERR1022323
5 reactions and 8 genes.

1. hydroxymethylpyrimidine kinase (ATP), EC 2.7.1.49
   4-Amino-5-hydroxymethyl-2-methylpyrimidine + ATP -> 4-Amino-2-methyl-5-phosphomethylpyrimidine + ADP + proton  (cytosol)
   Genes: ERR1022323.contigs.RAST.CDS.1836 or ERR1022323.contigs.RAST.CDS.2790 or ERR1022323.contigs.RAST.CDS.2789

2. phosphomethylpyrimidine kinase, EC 2.7.4.7
   4-Amino-2-methyl-5-phosphomethylpyrimidine + ATP -> 2-Methyl-4-amino-5-hydroxymethylpyrimidine diphosphate + ADP  (cytosol)
   Genes: ERR1022323.contigs.RAST.CDS.2790 or ERR1022323.contigs.RAST.CDS.1836 or ERR1022323.contigs.RAST.CDS.2789

3. thiazole phosphate synthesis
   ATP + L-cysteine + 1-deoxy-D-xylulose 5-phosphate + L-tyrosine -> 4-Hydroxy-benzyl alcohol + 4-Methyl-5-(2-phosphoethyl)-thiazole + L-alanine + AMP + Carbon dioxide + Water + proton + Diphosphate  (cytosol)
   Genes: unknown genes and ERR1022323.contigs.RAST.CDS.1838 and ERR1022323.contigs.RAST.CDS.6728 and unknown genes

4. Thiamin Pyrophosphokinase (Ec 2.7.6.2)
   ATP + Thiamin -> AMP + proton + Thiamine diphosphate  (cytosol)
   Genes: ERR1022323.contigs.RAST.CDS.3277 or ERR1022323.contigs.RAST.CDS.6518

5. thiamine-phosphate kinase, EC 2.7.4.16
   ATP + Thiamin monophosphate -> ADP + Thiamine diphosphate  (cytosol)
   Genes: ERR1022323.contigs.RAST.CDS.4089